One subsystem of EMBL GEMs Methylacidiphilum infernorum V4, a genome-scale metabolic model of Methylacidiphilum infernorum V4: 64 reactions and 30 genes.
The model file names no subsystems; reactions are grouped by the subsystem or pathway that their identifiers have in BiGG, VMH, KEGG or MetaCyc, so a group may be only a fragment of its pathway.

- AMP + ATP <-> 2 ADP in the cytosol. Adenylate kinase (EC 2.7.4.3), encoded by WP_012463159.1.
- AMP + GTP <-> ADP + GDP in the cytosol. Adentylate kinase (GTP) (EC 2.7.4.4), encoded by WP_012463159.1 or WP_048810317.1.
- ADPribose + H2O -> AMP + 2 H+ + Alpha-D-Ribose 5-phosphate in the cytosol. ADPribose diphosphatase (EC 3.6.1.13), encoded by WP_012464680.1.
- ATP + H+ + H2O -> ITP + Ammonium in the cytosol. ATP amine hydrolysis (spontaneous) (EC 3.5.4.18), spontaneous (no gene).
- AMP + ITP <-> ADP + IDP in the cytosol. Adentylate kinase (ITP), encoded by WP_012463159.1.
- H2O + ITP -> H+ + IMP + Diphosphate in the cytosol. Nucleoside triphosphate pyrophosphorylase (itp) (EC 3.6.1.8), encoded by WP_012463454.1 or WP_012463883.1.
- Cytosine + H+ + H2O -> Ammonium + Uracil in the cytosol. Cytosine deaminase (EC 3.5.4.1), encoded by WP_012463581.1 or WP_012464518.1.
- 5-Phospho-alpha-D-ribose 1-diphosphate + Uracil -> Diphosphate + UMP in the cytosol. Uracil phosphoribosyltransferase (EC 2.4.2.9), encoded by WP_012463448.1.
- H2O + UMP -> Phosphate + Uridine in the cytosol. 5'-nucleotidase (UMP) (EC 3.1.3.5), encoded by WP_012463327.1.
- ATP + UMP <-> ADP + UDP in the cytosol. UMP kinase (EC 2.7.4.4), encoded by WP_012464149.1.
- ATP + CMP <-> ADP + CDP in the cytosol. Cytidylate kinase (CMP) (EC 2.7.4.25), encoded by WP_079200414.1.
- ATP + CDP <-> ADP + CTP in the cytosol. Nucleoside-diphosphate kinase (ATP:CDP) (EC 2.7.4.6), encoded by WP_012463703.1.
- CTP + H2O -> CMP + H+ + Diphosphate in the cytosol. Nucleoside triphosphate pyrophosphorylase (ctp) (EC 3.6.1.8), encoded by WP_012463883.1.
- CDP + Reduced thioredoxin -> DCDP + H2O + Oxidized thioredoxin in the cytosol. Ribonucleoside-diphosphate reductase (CDP) (EC 1.17.4.1), encoded by WP_012463478.1 or (WP_012463413.1 and WP_048810469.1).
- ATP + DCMP <-> ADP + DCDP in the cytosol. Cytidylate kinase (dCMP) (EC 2.7.4.25), encoded by WP_079200414.1.
- ATP + DCDP <-> ADP + DCTP in the cytosol. Nucleoside-diphosphate kinase (ATP:dCDP) (EC 2.7.4.6), encoded by WP_012463703.1.
- DCTP + H+ + H2O -> DUTP + Ammonium in the cytosol. DCTP deaminase (EC 3.5.4.13), encoded by WP_012462428.1.
- DUTP + H2O -> DUMP + H+ + Diphosphate in the cytosol. DUTP diphosphatase (EC 3.6.1.23), encoded by WP_012463883.1.
- DUMP + H2O -> Deoxyuridine + Phosphate in the cytosol. 5'-nucleotidase (dUMP) (EC 3.1.3.89), encoded by WP_012463327.1.
- ATP + Deoxyuridine -> ADP + DUMP + H+ in the cytosol. Deoxyuridine kinase (ATP:Deoxyuridine) (EC 2.7.1.21), no gene assigned.
- DUMP + 5,10-Methylenetetrahydrofolate -> 7,8-Dihydrofolate + DTMP in the cytosol. Thymidylate synthase (EC 2.1.1.45), encoded by WP_048809988.1 or WP_079200408.1.
- ATP + DTMP <-> ADP + DTDP in the cytosol. DTMP kinase (EC 2.7.4.9), encoded by WP_012463973.1.
- ATP + DTDP <-> ADP + DTTP in the cytosol. Nucleoside-diphosphate kinase (ATP:dTDP) (EC 2.7.4.6), encoded by WP_012463703.1.
- DTTP + H2O -> DTMP + H+ + Diphosphate in the cytosol. Nucleoside triphosphate pyrophosphorylase (dttp) (EC 3.6.1.19), encoded by WP_012463883.1.
- DTMP + H2O -> Phosphate + Thymidine in the cytosol. 5'-nucleotidase (dTMP) (EC 3.1.3.89), encoded by WP_012463327.1.
- ATP + Thymidine -> ADP + DTMP + H+ in the cytosol. Thymidine kinase (ATP:thymidine) (EC 2.7.1.21), no gene assigned.
- ATP + DUMP <-> ADP + DUDP in the cytosol. Uridylate kinase (dUMP) (EC 2.7.4.9), encoded by WP_012464149.1.
- ATP + DUDP <-> ADP + DUTP in the cytosol. Nucleoside-diphosphate kinase (ATP:dUDP) (EC 2.7.4.6), encoded by WP_012463703.1.
- DCTP + H2O -> DCMP + H+ + Diphosphate in the cytosol. Nucleoside triphosphate pyrophosphorylase (dctp) (EC 3.6.1.65), encoded by WP_012463883.1.
- 2 GTP -> 2 Diphosphate + Cyclic diguanosine monophosphate in the cytosol. Diguanylate cyclase, encoded by WP_012462498.1 or WP_012463744.1 or WP_048810547.1.
- GTP + H+ + H2O -> Ammonium + XTP in the cytosol. GTP amine hydrolysis (spontaneous), spontaneous (no gene).
- H2O + XTP -> H+ + Diphosphate + Xanthosine 5'-phosphate in the cytosol. Nucleoside triphosphate pyrophosphorylase (xtp) (EC 3.6.1.66), encoded by WP_012463454.1.
- ATP + Inosine -> ADP + H+ + IMP in the cytosol. Insosine kinase (EC 2.7.1.73), no gene assigned.
- H2O + 5-Phosphoguanylyl(3->5)guanosine -> 2 GMP + H+ in the cytosol. Linear diguanylate phosphodiesterase, no gene assigned.
- ATP + GMP <-> ADP + GDP in the cytosol. Guanylate kinase (GMP:ATP) (EC 2.7.4.8), encoded by WP_048810317.1.
- ATP + GDP <-> ADP + GTP in the cytosol. Nucleoside-diphosphate kinase (ATP:GDP) (EC 2.7.4.6), encoded by WP_012463703.1.
- ATP + UDP <-> ADP + UTP in the cytosol. Nucleoside-diphosphate kinase (ATP:UDP) (EC 2.7.4.6), encoded by WP_012463703.1.
- H2O + UTP -> H+ + Diphosphate + UMP in the cytosol. Nucleoside triphosphate pyrophosphorylase (utp) (EC 3.6.1.8), encoded by WP_012463883.1.
- ATP + H+ + Nicotinate D-ribonucleotide <-> Deamino-NAD+ + Diphosphate in the cytosol. Nicotinate-nucleotide adenylyltransferase (EC 2.7.7.18), encoded by WP_012463697.1.
- GTP + H2O -> GMP + H+ + Diphosphate in the cytosol. Nucleoside triphosphate pyrophosphorylase (gtp) (EC 3.6.1.8), encoded by WP_012463883.1.
- ATP + H2O -> AMP + H+ + Diphosphate in the cytosol. Nucleoside triphosphate pyrophosphorylase (atp) (EC 3.6.1.8), encoded by WP_012463883.1.
- Adenosine + Phosphate <-> Adenine + Alpha-D-Ribose 1-phosphate in the cytosol. Purine-nucleoside phosphorylase (Adenosine) (EC 2.4.2.1), encoded by WP_012462740.1.
- Adenine + H+ + H2O -> Hypoxanthine + Ammonium in the cytosol. Adenine deaminase (EC 3.5.4.2), encoded by WP_012464667.1.
- H2O + Hypoxanthine + NAD+ -> H+ + NADH + Xanthine in the cytosol. Hypoxanthine dehydrogenase (EC 1.17.1.4), encoded by WP_012464651.1 and WP_048810559.1.
- H2O + NAD+ + Xanthine -> H+ + NADH + Urate in the cytosol. Xanthine dehydrogenase (EC 1.17.1.4), encoded by WP_012464651.1 and WP_048810559.1.
- 5-Phospho-alpha-D-ribose 1-diphosphate + Xanthine -> Diphosphate + Xanthosine 5'-phosphate in the cytosol. Xanthine phosphoribosyltransferase (EC 2.4.2.8), encoded by WP_012463995.1.
- Hypoxanthine + 5-Phospho-alpha-D-ribose 1-diphosphate -> IMP + Diphosphate in the cytosol. Hypoxanthine phosphoribosyltransferase (Hypoxanthine) (EC 2.4.2.8), encoded by WP_012463995.1.
- Deoxyinosine + Phosphate <-> 2-Deoxy-D-ribose 1-phosphate + Hypoxanthine in the cytosol. Purine-nucleoside phosphorylase (Deoxyinosine) (EC 2.4.2.4), no gene assigned.
- Adenine + 5-Phospho-alpha-D-ribose 1-diphosphate -> AMP + Diphosphate in the cytosol. Adenine phosphoribosyltransferase (EC 2.4.2.8), encoded by WP_012462568.1 or WP_012463995.1.
- Guanosine + Phosphate <-> Guanine + Alpha-D-Ribose 1-phosphate in the cytosol. Purine-nucleoside phosphorylase (Guanosine) (EC 2.4.2.15), no gene assigned.
- Guanine + H+ + H2O -> Ammonium + Xanthine in the cytosol. Guanine deaminase (EC 3.5.4.3), encoded by WP_012462382.1.
- Guanine + 5-Phospho-alpha-D-ribose 1-diphosphate -> GMP + Diphosphate in the cytosol. Guanine phosphoribosyltransferase (EC 2.4.2.8), encoded by WP_012462568.1 or WP_012463995.1.
- ADP + Reduced thioredoxin -> DADP + H2O + Oxidized thioredoxin in the cytosol. Ribonucleoside-diphosphate reductase (ADP) (EC 1.17.4.1), encoded by WP_012463478.1 or (WP_012463413.1 and WP_048810469.1).
- ATP + DAMP <-> ADP + DADP in the cytosol. Deoxyadenylate kinase (EC 2.7.4.3), encoded by WP_012463159.1.
- ATP + DADP <-> ADP + DATP in the cytosol. Nucleoside-diphosphate kinase (ATP:dADP) (EC 2.7.4.6), encoded by WP_012463703.1.
- DATP + H+ + H2O -> DITP + Ammonium in the cytosol. DATP amine hydrolysis (spontaneous), spontaneous (no gene).
- DITP + H2O -> DIMP + H+ + Diphosphate in the cytosol. Nucleoside triphosphate pyrophosphorylase (ditp) (EC 3.6.1.66), encoded by WP_012463454.1 or WP_012463883.1.
- DIMP + H2O -> Deoxyinosine + Phosphate in the cytosol. 5'-nucleotidase (dIMP), no gene assigned.
- DATP + H2O -> DAMP + H+ + Diphosphate in the cytosol. Nucleoside triphosphate pyrophosphorylase (datp) (EC 3.6.1.19), encoded by WP_012463883.1.
- GDP + Reduced thioredoxin -> DGDP + H2O + Oxidized thioredoxin in the cytosol. Ribonucleoside-diphosphate reductase (GDP) (EC 1.17.4.1), encoded by WP_012463478.1 or (WP_012463413.1 and WP_048810469.1).
- ATP + DGMP <-> ADP + DGDP in the cytosol. Deoxyguanylate kinase (dGMP:ATP) (EC 2.7.4.8), encoded by WP_048810317.1.
- ATP + DGDP <-> ADP + DGTP in the cytosol. Nucleoside-diphosphate kinase (ATP:dGDP) (EC 2.7.4.6), encoded by WP_012463703.1.
- DGTP + H2O -> DGMP + H+ + Diphosphate in the cytosol. Nucleoside triphosphate pyrophosphorylase (dgtp) (EC 3.6.1.19), encoded by WP_012463883.1.
- Reduced thioredoxin + UDP -> DUDP + H2O + Oxidized thioredoxin in the cytosol. Ribonucleoside-diphosphate reductase (UDP) (EC 1.17.4.1), encoded by WP_012463478.1 or (WP_012463413.1 and WP_048810469.1).

Subsystem: Nucleotide Salvage Pathway